# Enterobacter ludwigii isolate CBSDS_007

Carbohydrate-active enzymes of this genome, by CAZy family (locus or protein name [GenBank protein]).
Taxonomy ID: 299767
Lineage: cellular organisms; Bacteria; Pseudomonadati; Pseudomonadota; Gammaproteobacteria; Enterobacterales; Enterobacteriaceae; Enterobacter; Enterobacter cloacae complex
Glycoside Hydrolases (GH) in 74 proteins; GlycosylTransferases (GT) in 41 proteins; Polysaccharide Lyases (PL) in 1 proteins; Carbohydrate Esterases (CE) in 5 proteins; Carbohydrate-Binding Modules (CBM) in 14 proteins

GH1 (7): ACP3TW_08445 (BglA) [XSA62446.1]; ACP3TW_10565 [XSA62840.1]; ACP3TW_20070 [XSA60384.1]; ACP3TW_08905 [XSA62531.1]; ACP3TW_03915 [XSA61612.1]; ACP3TW_09415 [XSA62627.1]; ACP3TW_08750 [XSA62503.1]
GH2 (1): ACP3TW_22025 [XSA60749.1]
GH3 (3): ACP3TW_17415 [XSA59886.1]; ACP3TW_11795 (BglX) [XSA58859.1]; ACP3TW_18390 (NagZ) [XSA60067.1]
GH4 (3): ACP3TW_10350 [XSA62797.1]; ACP3TW_04035 [XSA61636.1]; ACP3TW_17645 [XSA59927.1]
GH5 (1): ACP3TW_01470 [XSA61170.1]
GH5+CBM35 (1): ACP3TW_08745 [XSA62502.1]
GH8 (2): ACP3TW_05305 [XSA61857.1]; ACP3TW_05345 (BcsZ) [XSA63030.1]
GH13 (6): ACP3TW_01845 (TreC) [XSA61231.1]; ACP3TW_14830 [XSA59402.1]; ACP3TW_12660 (AmyA) [XSA59013.1]; ACP3TW_16015 [XSA59619.1]; ACP3TW_15565 (TreY) [XSA59536.1]; ACP3TW_03325 [XSA61498.1]
GH18 (1): ACP3TW_17805 [XSA59959.1]
GH18+CBM5+CBM5 (1): ACP3TW_19705 [XSA60312.1]
GH19 (1): ACP3TW_19155 [XSA60207.1]
GH19+CBM73 (1): ACP3TW_19695 [XSA60310.1]
GH20 (1): ACP3TW_01825 [XSA61228.1]
GH23 (5): ACP3TW_00975 (SltY) [XSA61078.1]; ACP3TW_08125 (MltC) [XSA63052.1]; ACP3TW_10215 (MltF) [XSA62770.1]; ACP3TW_19700 (IagB) [XSA60311.1]; ACP3TW_13510 (EmtA) [XSA59167.1]
GH23+CBM50+CBM50 (1): ACP3TW_22765 (MltD) [XSA60893.1]
GH24 (3): ACP3TW_07550 [XSA62278.1]; ACP3TW_05410 (fragment) [XSA61876.1]; ACP3TW_18110 [XSA63138.1]
GH26 (1): ACP3TW_17945 [XSA59984.1]
GH31 (3): ACP3TW_04465 [XSA61712.1]; ACP3TW_03715 (YicI) [XSA61573.1]; ACP3TW_20045 [XSA60379.1]
GH32 (3): ACP3TW_01510 [XSA61177.1]; ACP3TW_01500 [XSA61175.1]; ACP3TW_15435 [XSA59515.1]
GH36 (2): ACP3TW_07195 [XSA62209.1]; ACP3TW_04570 [XSA61733.1]
GH37 (2): ACP3TW_05425 [XSA61879.1]; ACP3TW_13530 [XSA59171.1]
GH38 (2): ACP3TW_01865 [XSA61235.1]; ACP3TW_20530 (MngB) [XSA60469.1]
GH42 (1): ACP3TW_18935 [XSA60167.1]
GH43 (1): ACP3TW_00435 [XSA60976.1]
GH43+CBM91 (1): ACP3TW_01750 [XSA61215.1]
GH53 (1): ACP3TW_18940 [XSA60168.1]
GH65 (1): ACP3TW_14865 [XSA59409.1]
GH73 (2): ACP3TW_18525 (FlgJ) [XSA60092.1]; ACP3TW_03320 [XSA61497.1]
GH77 (1): ACP3TW_05910 (MalQ) [XSA61970.1]
GH88 (1): ACP3TW_07860 [XSA62337.1]
GH102 (1): ACP3TW_09040 (MltA) [XSA62553.1]
GH103 (1): ACP3TW_09495 (MltB) [XSA62642.1]
GH105 (1): ACP3TW_13075 [XSA59086.1]
GH127 (1): ACP3TW_03395 [XSA61512.1]
GH154 (1): ACP3TW_07850 [XSA62335.1]
GH186 (2): ACP3TW_15950 [XSA59607.1]; ACP3TW_18680 (MdoG) [XSA60123.1]
GHnc (1): ACP3TW_04005 [XSA61630.1]
GT2 (11): ACP3TW_03565 [XSA61544.1]; ACP3TW_08005 (PgaC) [XSA62366.1]; ACP3TW_12090 (WcaA) [XSA58914.1]; ACP3TW_12205 [XSA58936.1]; ACP3TW_12110 (WcaE) [XSA58918.1]; ACP3TW_05605 [XSA61911.1]; ACP3TW_05335 (BcsA) [XSA61862.1]; ACP3TW_05530 (ArnC) [XSA63034.1]; ACP3TW_03595 [XSA61550.1]; ACP3TW_03605 [XSA61552.1]; ACP3TW_18675 (MdoH) [XSA60122.1]
GT4 (6): ACP3TW_03590 [XSA61549.1]; ACP3TW_03525 [XSA61536.1]; ACP3TW_03585 [XSA61548.1]; ACP3TW_12165 (WcaL) [XSA58928.1]; ACP3TW_12135 (WcaI) [XSA58922.1]; ACP3TW_12210 [XSA58937.1]
GT5 (1): ACP3TW_05870 (GlgA) [XSA61962.1]
GT9 (3): ACP3TW_03580 (RfaQ) [XSA61547.1]; ACP3TW_03555 (RfaC) [XSA61542.1]; ACP3TW_03550 (RfaF) [XSA61541.1]
GT17 (1): ACP3TW_13245 [XSA63096.1]
GT19 (1): ACP3TW_00120 (LpxB) [XSA60916.1]
GT20 (1): ACP3TW_12955 (OtsA) [XSA59063.1]
GT26 (1): ACP3TW_05015 (WecG) [XSA61811.1]
GT28 (1): ACP3TW_00535 (MurG) [XSA60995.1]
GT30 (1): ACP3TW_03600 (WaaA) [XSA61551.1]
GT35 (2): ACP3TW_05905 (MalP) [XSA61969.1]; ACP3TW_05875 (GlgP) [XSA61963.1]
GT41 (1): ACP3TW_12690 [XSA59019.1]
GT51 (4): ACP3TW_10365 (PbpC) [XSA62800.1]; ACP3TW_06875 (MtgA) [XSA62149.1]; ACP3TW_06005 (MrcA) [XSA61989.1]; ACP3TW_00275 (MrcB) [XSA60947.1]
GT56 (1): ACP3TW_05005 [XSA61809.1]
GT83 (1): ACP3TW_05545 (ArnT) [XSA61899.1]
GT119 (2): ACP3TW_20875 (MrdB) [XSA60527.1]; ACP3TW_00540 (FtsW) [XSA60996.1]
GT120 (1): ACP3TW_05010 (WzyE) [XSA61810.1]
GT121 (1): ACP3TW_03570 [XSA61545.1]
GTnc (1): ACP3TW_12100 (WcaC) [XSA58916.1]
PL22 (1): ACP3TW_08830 [XSA62518.1]
CE4+GH153 (1): ACP3TW_08010 (PgaB) [XSA62367.1]
CE8 (1): ACP3TW_20355 [XSA60441.1]
CE9 (2): ACP3TW_20725 (NagA) [XSA60505.1]; ACP3TW_07220 (NagA) [XSA62214.1]
CE11 (1): ACP3TW_00505 (LpxC) [XSA60989.1]
CBM34+GH13 (1): ACP3TW_22340 (MalZ) [XSA60811.1]
CBM48+GH13 (4): ACP3TW_15570 (GlgX) [XSA59537.1]; ACP3TW_15560 (TreZ) [XSA59535.1]; ACP3TW_05860 (GlgX) [XSA61960.1]; ACP3TW_05855 (GlgB) [XSA61959.1]
CBM50 (4): ACP3TW_09280 (NlpD) [XSA62600.1]; ACP3TW_08510 (ActS) [XSA62458.1]; ACP3TW_13165 (MepM) [XSA59103.1]; ACP3TW_21555 (LysM) [XSA60658.1]